MapMan bin: Lipid metabolism > glycerolipid biosynthesis > phosphatidylethanolamine > mitochondrial phosphatidylserine decarboxylation pathway > phosphatidylserine-transfer-dependent route > UPS2-Mdm35 phospholipid transfer complex > component UPS2
Species: Allium sativum
Database: MapMan bin assignment (PLAZA 5.0)
Identifier: 5.2.4.3.1.1.1
Parent bin: Lipid metabolism > glycerolipid biosynthesis > phosphatidylethanolamine > mitochondrial phosphatidylserine decarboxylation pathway > phosphatidylserine-transfer-dependent route > UPS2-Mdm35 phospholipid transfer complex

Genes assigned to this bin (2):
- Asa4G01274
- Asa4G01275
